Chemical carcinogenesis - DNA adducts - Hylobates moloch (silvery gibbon)
KEGG pathway hmh05204
Organism: Hylobates moloch (silvery gibbon) (Eukaryotes > Animals > Mammals > Primates)
The steps and any description are KEGG's general ones. This genome's genes are matched to them by orthology.
Class: Human Diseases > Cancer: overview

It has been estimated that exposure to environmental chemical carcinogens may contribute significantly to the causation of a sizable fraction, perhaps a majority, of human cancers. Human carcinogens act through a variety of genotoxic and non-genotoxic mechanisms. Genotoxic carcinogens can attack biological macromolecules such as DNA and RNA either directly or indirectly through metabolism, resulting in the formation of adducts with these macromolecules. If DNA adducts escape cellular repair mechanisms and persist, they may lead to miscoding, resulting in permanent mutations. Mutations cause an undefined number of cell changes, translated into aberrant protein expression and in changes in cell cycle control.

## Genes
  CBR1 (116481448): carbonyl reductase [NADPH] 1 [K00079; EC 1.1.1.184, 1.1.1.189, 1.1.1.197]
  116457046: aldo-keto reductase family 1 member C2 isoform X1 [K00089; EC 1.1.1.213, 1.1.1.357]
  NAT2 (116472373): arylamine N-acetyltransferase 2 [K00622; EC 2.3.1.5]
  NAT1 (116473764): arylamine N-acetyltransferase 1 [K00622; EC 2.3.1.5]
  116467239: UDP-glucuronosyltransferase 2B7 isoform X1 [K00699; EC 2.4.1.17]
  116467263: UDP-glucuronosyltransferase 2A3 [K00699; EC 2.4.1.17]
  116467267: UDP-glucuronosyltransferase 2B10 [K00699; EC 2.4.1.17]
  116471979: UDP-glucuronosyltransferase 2B15 isoform X1 [K00699; EC 2.4.1.17]
  116475200: LOW QUALITY PROTEIN: UDP-glucuronosyltransferase 2A2 [K00699; EC 2.4.1.17]
  116475212: UDP-glucuronosyltransferase 2B28 isoform X1 [K00699; EC 2.4.1.17]
  116476531: UDP-glucuronosyltransferase 2B19 [K00699; EC 2.4.1.17]
  116476539: UDP-glucuronosyltransferase 2B4 [K00699; EC 2.4.1.17]
  116810041: UDP-glucuronosyltransferase 1A3 isoform X1 [K00699; EC 2.4.1.17]
  116810044: LOW QUALITY PROTEIN: UDP-glucuronosyltransferase 1A9-like [K00699; EC 2.4.1.17]
  116810046: LOW QUALITY PROTEIN: UDP-glucuronosyltransferase 1A10-like [K00699; EC 2.4.1.17]
  116810047: glucuronosyltransferase [K00699; EC 2.4.1.17]
  116459168: glutathione S-transferase theta-2 [K00799; EC 2.5.1.18]
  116459172: glutathione S-transferase theta-4 isoform X1 [K00799; EC 2.5.1.18]
  116459174: glutathione S-transferase theta-1 isoform X1 [K00799; EC 2.5.1.18]
  GSTA4 (116459845): glutathione S-transferase A4 [K00799; EC 2.5.1.18]
  116460497: glutathione S-transferase A1 [K00799; EC 2.5.1.18]
  116460498: glutathione S-transferase A5 [K00799; EC 2.5.1.18]
  116460501: glutathione S-transferase A3 [K00799; EC 2.5.1.18]
  MGST2 (116464221): microsomal glutathione S-transferase 2 isoform X1 [K00799; EC 2.5.1.18]
  116466750: glutathione S-transferase [K00799; EC 2.5.1.18]
  GSTM3 (116469643): glutathione S-transferase Mu 3 isoform X1 [K00799; EC 2.5.1.18]
  116469644: glutathione S-transferase Mu 1 isoform X1 [K00799; EC 2.5.1.18]
  116469646: glutathione S-transferase Mu 2 [K00799; EC 2.5.1.18]
  MGST1 (116472735): microsomal glutathione S-transferase 1 isoform X1 [K00799; EC 2.5.1.18]
  MGST3 (116473303): glutathione S-transferase 3, mitochondrial [K00799; EC 2.5.1.18]
  116475737: glutathione S-transferase Mu 2-like [K00799; EC 2.5.1.18]
  GSTO2 (116483891): glutathione S-transferase omega-2 [K00799; EC 2.5.1.18]
  GSTO1 (116483907): glutathione S-transferase omega-1 [K00799; EC 2.5.1.18]
  116464393: sulfotransferase 1A2-like [K01014; EC 2.8.2.1]
  116464453: sulfotransferase 1A2-like [K01014; EC 2.8.2.1]
  116465790: uncharacterized protein LOC116465790 [K01014; EC 2.8.2.1]
  116465809: sulfotransferase 1A1-like [K01014; EC 2.8.2.1]
  116465810: sulfotransferase 1A1-like [K01014; EC 2.8.2.1]
  116470226: sulfotransferase 1A3 isoform X1 [K01014; EC 2.8.2.1]
  116470240: sulfotransferase 1A1 isoform X1 [K01014; EC 2.8.2.1]
  EPHX1 (116457775): epoxide hydrolase 1 [K01253; EC 3.3.2.9]
  HPGDS (116458594): hematopoietic prostaglandin D synthase [K04097; EC 5.3.99.2, 2.5.1.18]
  116481900: cytochrome P450 1A1 [K07408; EC 1.14.14.1]
  116481901: cytochrome P450 1A2 [K07409; EC 1.14.14.1]
  116483024: cytochrome P450 1B1 [K07410; EC 1.14.14.1]
  116481584: cytochrome P450 family 2 subfamily E1 [K07415; EC 1.14.14.-]
  SULT2A1 (116479417): sulfotransferase 2A1 [K11822; EC 2.8.2.14]
  PTGS2 (116457725): prostaglandin G/H synthase 2 [K11987; EC 1.14.99.1]
  GSTK1 (116814464): glutathione S-transferase kappa 1 isoform X1 [K13299; EC 2.5.1.18]
  HSD11B1 (116457597): 11-beta-hydroxysteroid dehydrogenase 1 [K15680; EC 1.1.1.146]
  HSD11B1L (116483303): hydroxysteroid 11-beta-dehydrogenase 1-like protein isoform X1 [K15680; EC 1.1.1.146]
  116480658: cytochrome P450 2A13 [K17685; EC 1.14.14.1]
  116810915: cytochrome P450 3A5 [K17690; EC 1.14.14.1]
  116810916: cytochrome P450 3A7 [K17691; EC 1.14.14.1]
  116457254: cytochrome P450 2C8 [K17718; EC 1.14.14.1]
  116457268: cytochrome P450 2C9 isoform X1 [K17719; EC 1.14.14.51, 1.14.14.52, 1.14.14.53, 1.14.14.-]
  116480603: LOW QUALITY PROTEIN: cytochrome P450 2C18-like [K17720; EC 1.14.14.1]
  116457271: cytochrome P450 2C19 isoform X1 [K17721; EC 1.14.14.51, 1.14.14.52, 1.14.14.53, 1.14.14.75, 1.14.14.-]
  GSTP1 (116469088): glutathione S-transferase P [K23790; EC 2.5.1.18]
